Glycolysis / Gluconeogenesis - Papio anubis (olive baboon)
KEGG pathway panu00010
Organism: Papio anubis (olive baboon) (Eukaryotes > Animals > Mammals > Primates)
Genes are placed on KEGG's reference pathway by orthology. The organism may not use every step.
Class: Metabolism > Carbohydrate metabolism

Glycolysis is the process of converting glucose into pyruvate and generating small amounts of ATP (energy) and NADH (reducing power). It is a central pathway that produces important precursor metabolites: six-carbon compounds of glucose-6P and fructose-6P and three-carbon compounds of glycerone-P, glyceraldehyde-3P, glycerate-3P, phosphoenolpyruvate, and pyruvate. Acetyl-CoA, another important precursor metabolite, is produced by oxidative decarboxylation of pyruvate. When the enzyme genes of this pathway are examined in completely sequenced genomes, the reaction steps of three-carbon compounds from glycerone-P to pyruvate form a conserved core module, which is found in almost all organisms and which sometimes contains operon structures in bacterial genomes. Gluconeogenesis is a synthesis pathway of glucose from noncarbohydrate precursors. It is essentially a reversal of glycolysis with minor variations of alternative paths.

[Glycolysis (Embden-Meyerhof pathway), glucose => pyruvate (module M00001, complete in this genome)]
1. alpha-D-Glucose => alpha-D-Glucose 6-phosphate. ATP + alpha-D-Glucose <=> ADP + alpha-D-Glucose 6-phosphate (R01786, EC 2.7.1.1, 2.7.1.2). Catalysed by hexokinase: HK3 (101022816), HK2 (101024623), HK1 (101025527), HKDC1 (101026703); glucokinase: GCK (101010803). Alternatively: alpha-D-Glucose + ADP <=> alpha-D-Glucose 6-phosphate + AMP (R09085, EC 2.7.1.147). Catalysed by ADP-dependent glucokinase: ADPGK (101013948).
2. alpha-D-Glucose 6-phosphate <=> D-Fructose 6-phosphate (R13199, EC 5.3.1.9). Catalysed by glucose-6-phosphate isomerase: GPI (103880044).
3. D-Fructose 6-phosphate => D-Fructose 1,6-bisphosphate. ATP + D-Fructose 6-phosphate <=> ADP + D-Fructose 1,6-bisphosphate (R00756, EC 2.7.1.11). Catalysed by 6-phosphofructokinase 1: PFKM (100999609), PFKP (101018481), PFKL (101025579).
4. D-Fructose 1,6-bisphosphate <=> Glycerone phosphate + D-Glyceraldehyde 3-phosphate (R01068, EC 4.1.2.13). Catalysed by fructose-bisphosphate aldolase, class I: ALDOC (100998360), ALDOB (101006379), 101012125, 101017948.
5. Glycerone phosphate <=> D-Glyceraldehyde 3-phosphate. D-Glyceraldehyde 3-phosphate <=> Glycerone phosphate (R01015, EC 5.3.1.1). Catalysed by triosephosphate isomerase (TIM): TPI1 (100998431), 101004925, 101022885.
6. D-Glyceraldehyde 3-phosphate <=> 3-Phospho-D-glyceroyl phosphate. D-Glyceraldehyde 3-phosphate + Orthophosphate + NAD+ <=> 3-Phospho-D-glyceroyl phosphate + NADH + H+ (R01061, EC 1.2.1.12). Catalysed by glyceraldehyde 3-phosphate dehydrogenase (phosphorylating): GAPDH (100126722), 101015786; glyceraldehyde-3-phosphate dehydrogenase (phosphorylating), spermatogenic: GAPDHS (101008012).
7. 3-Phospho-D-glyceroyl phosphate <=> 3-Phospho-D-glycerate. ATP + 3-Phospho-D-glycerate <=> ADP + 3-Phospho-D-glyceroyl phosphate (R01512, EC 2.7.2.3). Catalysed by phosphoglycerate kinase: PGK1 (101015007), PGK2 (101022427).
8. 3-Phospho-D-glycerate <=> 2-Phospho-D-glycerate. 2-Phospho-D-glycerate <=> 3-Phospho-D-glycerate (R01518, EC 5.4.2.11). Catalysed by 2,3-bisphosphoglycerate-dependent phosphoglycerate mutase: PGAM1 (101012162), PGAM2 (101013898); bisphosphoglycerate/phosphoglycerate mutase: BPGM (101022185).
9. 2-Phospho-D-glycerate <=> Phosphoenolpyruvate. 2-Phospho-D-glycerate <=> Phosphoenolpyruvate + H2O (R00658, EC 4.2.1.11). Catalysed by enolase 1/2/3: ENO2 (101001104), 101014750, ENO3 (101022987), ENO1 (101024366); enolase 4: ENO4 (101019328).
10. Phosphoenolpyruvate => Pyruvate. ATP + Pyruvate <=> ADP + Phosphoenolpyruvate (R00200, EC 2.7.1.40). Catalysed by pyruvate kinase: PKM (101008966); pyruvate kinase isozymes R/L: PKLR (101016119).

[Gluconeogenesis, oxaloacetate => fructose-6P (module M00003, complete in this genome)]
1. Oxaloacetate => Phosphoenolpyruvate. GTP + Oxaloacetate <=> GDP + Phosphoenolpyruvate + CO2 (R00431, EC 4.1.1.32). Catalysed by phosphoenolpyruvate carboxykinase (GTP): PCK2 (101014172), PCK1 (101015152). Alternatively: ITP + Oxaloacetate <=> IDP + Phosphoenolpyruvate + CO2 (R00726, EC 4.1.1.32). Catalysed by phosphoenolpyruvate carboxykinase (GTP): PCK2, PCK1.
2. Phosphoenolpyruvate <=> 2-Phospho-D-glycerate. Reaction R00658 (ENO2, 101014750, ENO3, ENO1, ENO4), as in step 9 of module M00001.
3. 2-Phospho-D-glycerate <=> 3-Phospho-D-glycerate. Reaction R01518 (PGAM1, PGAM2, BPGM), as in step 8 of module M00001.
4. 3-Phospho-D-glycerate <=> 3-Phospho-D-glyceroyl phosphate. Reaction R01512 (PGK1, PGK2), as in step 7 of module M00001.
5. 3-Phospho-D-glyceroyl phosphate <=> D-Glyceraldehyde 3-phosphate. Reaction R01061 (GAPDH, 101015786, GAPDHS), as in step 6 of module M00001.
6. D-Glyceraldehyde 3-phosphate <=> Glycerone phosphate. Reaction R01015 (TPI1, 101004925, 101022885), as in step 5 of module M00001.
7. Glycerone phosphate + D-Glyceraldehyde 3-phosphate <=> D-Fructose 1,6-bisphosphate. Reaction R01068 (ALDOC, ALDOB, 101012125, 101017948), as in step 4 of module M00001.
8. D-Fructose 1,6-bisphosphate => D-Fructose 6-phosphate. D-Fructose 1,6-bisphosphate + H2O <=> D-Fructose 6-phosphate + Orthophosphate (R00762, EC 3.1.3.11). Catalysed by fructose-1,6-bisphosphatase I: FBP2 (101015322), 101016387.

[Pyruvate oxidation, pyruvate => acetyl-CoA (module M00307, complete in this genome)]
1. Pyruvate + Thiamin diphosphate => 2-(alpha-Hydroxyethyl)thiamine diphosphate. Pyruvate + Thiamin diphosphate <=> 2-(alpha-Hydroxyethyl)thiamine diphosphate + CO2 (R00014, EC 1.2.4.1). Catalysed by pyruvate dehydrogenase E1 component subunit alpha: PDHA2 (101007903), PDHA1 (101021972); pyruvate dehydrogenase E1 component subunit beta: PDHB (101012318).
2. 2-(alpha-Hydroxyethyl)thiamine diphosphate + Enzyme N6-(lipoyl)lysine <=> [Dihydrolipoyllysine-residue acetyltransferase] S-acetyldihydrolipoyllysine + Thiamin diphosphate (R03270, EC 1.2.4.1). Catalysed by pyruvate dehydrogenase E1 component subunit alpha: PDHA2, PDHA1; pyruvate dehydrogenase E1 component subunit beta: PDHB.
3. [Dihydrolipoyllysine-residue acetyltransferase] S-acetyldihydrolipoyllysine <=> Acetyl-CoA + Enzyme N6-(dihydrolipoyl)lysine. Acetyl-CoA + Enzyme N6-(dihydrolipoyl)lysine <=> CoA + [Dihydrolipoyllysine-residue acetyltransferase] S-acetyldihydrolipoyllysine (R02569, EC 2.3.1.12). Catalysed by pyruvate dehydrogenase E2 component (dihydrolipoyllysine-residue acetyltransferase): DLAT (101010313).
  Alternative to steps 1-3: Pyruvate => Acetyl-CoA. Pyruvate + CoA + NAD+ <=> Acetyl-CoA + CO2 + NADH + H+ (R00209, EC 1.2.1.104). Catalysed by pyruvate dehydrogenase E1 component subunit alpha: PDHA2, PDHA1; pyruvate dehydrogenase E1 component subunit beta: PDHB; dihydrolipoyl dehydrogenase: DLD (101026160); pyruvate dehydrogenase E2 component (dihydrolipoyllysine-residue acetyltransferase): DLAT.
4. Enzyme N6-(dihydrolipoyl)lysine <=> Enzyme N6-(lipoyl)lysine. Enzyme N6-(dihydrolipoyl)lysine + NAD+ <=> Enzyme N6-(lipoyl)lysine + NADH + H+ (R07618, EC 1.8.1.4). Catalysed by dihydrolipoyl dehydrogenase: DLD.

[Further reactions]
  alpha-D-Glucose <=> beta-D-Glucose (R01602, EC 5.1.3.3). Catalysed by aldose 1-epimerase: GALM (101018852).
  beta-D-Glucose => beta-D-Glucose 6-phosphate. ATP + beta-D-Glucose <=> ADP + beta-D-Glucose 6-phosphate (R01600, EC 2.7.1.1, 2.7.1.2). Catalysed by hexokinase: HK3, HK2, HK1, HKDC1; glucokinase: GCK.
  beta-D-Glucose <=> beta-D-Glucose 6-phosphate. beta-D-Glucose + ADP <=> beta-D-Glucose 6-phosphate + AMP (R09086, EC 2.7.1.147). Catalysed by ADP-dependent glucokinase: ADPGK.
  alpha-D-Glucose 6-phosphate => alpha-D-Glucose. alpha-D-Glucose 6-phosphate + H2O <=> alpha-D-Glucose + Orthophosphate (R01788, EC 3.1.3.9). Catalysed by glucose-6-phosphatase: G6PC3 (101003602), G6PC2 (101008313), G6PC1 (101015676).
  alpha-D-Glucose 6-phosphate <=> beta-D-Glucose 6-phosphate (R02739, EC 5.3.1.9). Catalysed by glucose-6-phosphate isomerase: GPI.
  alpha-D-Glucose 6-phosphate <=> beta-D-Fructose 6-phosphate (R02740, EC 5.3.1.9). Catalysed by glucose-6-phosphate isomerase: GPI.
  3-Phospho-D-glyceroyl phosphate <=> 2,3-Bisphospho-D-glycerate (R01662, EC 5.4.2.4). Catalysed by bisphosphoglycerate/phosphoglycerate mutase: BPGM.
  2,3-Bisphospho-D-glycerate <=> 3-Phospho-D-glycerate. 2,3-Bisphospho-D-glycerate + Protein histidine <=> 3-Phospho-D-glycerate + Protein N(tau)-phospho-L-histidine (R01516, EC 5.4.2.11). Catalysed by bisphosphoglycerate/phosphoglycerate mutase: BPGM.
  2,3-Bisphospho-D-glycerate => 2-Phospho-D-glycerate. 2,3-Bisphospho-D-glycerate + H2O <=> 2-Phospho-D-glycerate + Orthophosphate (R09532, EC 3.1.3.80). Catalysed by multiple inositol-polyphosphate phosphatase / 2,3-bisphosphoglycerate 3-phosphatase: MINPP1 (101012993).
  Acetate => Acetyl-CoA. ATP + Acetate + CoA <=> AMP + Diphosphate + Acetyl-CoA (R00235, EC 6.2.1.1). Catalysed by acetyl-CoA synthetase: ACSS2 (101022846), ACSS1 (101025062).
  Acetaldehyde <=> Acetate. Acetaldehyde + NAD+ + H2O <=> Acetate + NADH + H+ (R00710, EC 1.2.1.3). Catalysed by aldehyde dehydrogenase (NAD+): ALDH1B1 (100998352), ALDH3A2 (101000694), ALDH2 (116268560); aldehyde dehydrogenase family 9 member A1: 101016128, ALDH9A1 (116268495); aldehyde dehydrogenase family 7 member A1: ALDH7A1 (101019039).
  Acetaldehyde <=> Acetate. Acetaldehyde + NADP+ + H2O <=> Acetate + NADPH + H+ (R00711, EC 1.2.1.5). Catalysed by aldehyde dehydrogenase (NAD(P)+): ALDH3A1 (101001848), ALDH3B1 (101004156), 101005556.
  (S)-Lactate <=> Pyruvate. (S)-Lactate + NAD+ <=> Pyruvate + NADH + H+ (R00703, EC 1.1.1.27). Catalysed by L-lactate dehydrogenase: LDHC (101003564), LDHAL6A (101004858), LDHB (101008658), 101013068, 101016963, 101026324, 103876889, LDHA (103877626), 116272566.
  Ethanol <=> Acetaldehyde. Ethanol + NADP+ <=> Acetaldehyde + NADPH + H+ (R00746, EC 1.1.1.2). Catalysed by alcohol dehydrogenase (NADP+): AKR1A1 (101000426).
  Ethanol <=> Acetaldehyde. Ethanol + NAD+ <=> Acetaldehyde + NADH + H+ (R00754, EC 1.1.1.1). Catalysed by S-(hydroxymethyl)glutathione dehydrogenase / alcohol dehydrogenase: ADH5 (101012957); alcohol dehydrogenase 1/7: 101017122, 101017481, ADH7 (101018063), 110743301; alcohol dehydrogenase 6: ADH6 (101014386); alcohol dehydrogenase 4: ADH4 (101014044).
  D-Glucose 1-phosphate <=> alpha-D-Glucose 6-phosphate (R00959, EC 5.4.2.2). Catalysed by phosphoglucomutase: PGM1 (101024259); phosphoglucomutase / phosphopentomutase: PGM2 (101025371).

[Compounds on the reference map, across all species]
Pyruvate; Acetyl-CoA; D-Glucose; Acetate; Oxaloacetate; Thiamin diphosphate; Phosphoenolpyruvate; Acetaldehyde; D-Fructose 6-phosphate; D-Glucose 1-phosphate; Glycerone phosphate; D-Glyceraldehyde 3-phosphate; (S)-Lactate; 3-Phospho-D-glycerate; beta-D-Glucose; 3-Phospho-D-glyceroyl phosphate; alpha-D-Glucose; D-Fructose 1,6-bisphosphate; Ethanol; 2-Phospho-D-glycerate; alpha-D-Glucose 6-phosphate; 2,3-Bisphospho-D-glycerate; beta-D-Glucose 6-phosphate; Salicin; 2-(alpha-Hydroxyethyl)thiamine diphosphate; Arbutin; Arbutin 6-phosphate; Salicin 6-phosphate; Enzyme N6-(lipoyl)lysine; Enzyme N6-(dihydrolipoyl)lysine; [Dihydrolipoyllysine-residue acetyltransferase] S-acetyldihydrolipoyllysine

[Modules complete in this genome]
  Glycolysis, core module involving three-carbon compounds (M00002)
  Gluconeogenesis, oxaloacetate => fructose-6P (M00003)
  Glycolysis (Embden-Meyerhof pathway), glucose => pyruvate (M00001)
  Pyruvate oxidation, pyruvate => acetyl-CoA (M00307)

[Related pathways]
  Citrate cycle (TCA cycle); Pentose phosphate pathway; Starch and sucrose metabolism; Pyruvate metabolism; Propanoate metabolism
